Organism: Kribbella voronezhensis. Proteins placed by automatic annotation (unreviewed entries).

Sub-pathway: L-kynurenine from L-tryptophan
Step 1 of 2: tryptophan 2,3-dioxygenase (EC 1.13.11.11). Genes: kynA (EV138_1934, A0A4R7T8U7)
  L-tryptophan + O2 = N-formyl-L-kynurenine [RHEA:24536]

Pathway: L-tryptophan degradation via kynurenine pathway (amino-acid degradation) in Kribbella voronezhensis.
